NAD Metabolism in Bizionia paragorgiae DSM 23842
Subsystem of EMBL GEMs Bizionia paragorgiae DSM 23842, a genome-scale metabolic model of Bizionia paragorgiae DSM 23842. It holds 6 reactions and 5 genes.
The model file names no subsystems; reactions are grouped by the subsystem or pathway that their identifiers have in BiGG, VMH, KEGG or MetaCyc, so a group may be only a fragment of its pathway.

- ATP + Deamino-NAD+ + L-Glutamine + H2O => AMP + L-Glutamate + H+ + NAD+ + Diphosphate in the cytosol. Nicotinate-mononucleotide adenylyltransferase (EC 6.3.5.1), encoded by WP_092132001.1.
- H2O + NMN => Phosphate + N Ribosylnicotinamide C11H15N2O5 in the cytosol. Nicotinamide ribonucleotide phosphohydrolase (EC 3.1.3.5), encoded by WP_092133269.1 or WP_092134510.1.
- Phosphate + N Ribosylnicotinamide C11H15N2O5 <=> H+ + Nicotinamide + Alpha-D-Ribose 1-phosphate in the cytosol. Purine nucleoside phosphorylase (EC 2.4.2.1), encoded by WP_092133297.1 or WP_092134442.1.
- H+ + Nicotinate + Alpha-D-Ribose 1-phosphate => Phosphate + Nicotinate D-ribonucleoside in the cytosol. Nucleotide phosphatase (EC 2.4.2.1), encoded by WP_092134442.1.
- ATP + Nicotinate D-ribonucleoside => ADP + H+ + Nicotinate D-ribonucleotide in the cytosol. Nicotinate D-ribonucleotide synthase (ATP) (EC 2.7.1.173), encoded by WP_092133269.1.
- H2O + Nicotinate D-ribonucleotide => Phosphate + Nicotinate D-ribonucleoside in the cytosol. 5'-nucleotidase (EC 3.1.3.5), encoded by WP_092134510.1.

Genes: WP_092132001.1, WP_092133269.1, WP_092134510.1, WP_092134442.1, WP_092133297.1